Siroheme biosynthesis in Oleiphilus messinensis

Class: Porphyrin-containing compound metabolism. Proteins placed by automatic annotation (unreviewed entries).

Sub-pathway: precorrin-2 from uroporphyrinogen III
Step 1 of 1: uroporphyrinogen-III C-methyltransferase (EC 2.1.1.107); sirohydrochlorin ferrochelatase (EC 4.99.1.4); precorrin-2 dehydrogenase (EC 1.3.1.76). Genes: cysG (OLMES_3261, A0A1Y0I9U9)
  uroporphyrinogen III + 2 S-adenosyl-L-methionine = precorrin-2 + 2 S-adenosyl-L-homocysteine + H(+) [RHEA:32459]
  siroheme + 2 H(+) = sirohydrochlorin + Fe(2+) [RHEA:24360]
  precorrin-2 + NAD(+) = sirohydrochlorin + NADH + 2 H(+) [RHEA:15613]
